Naphthalene degradation - Brevundimonas pondensis
KEGG pathway bpon00626
Organism: Brevundimonas pondensis (Prokaryotes > Bacteria > Alphaproteobacteria > Brevundimonas)
The steps and any description are KEGG's general ones. This genome's genes are matched to them by orthology.
Class: Metabolism > Xenobiotics biodegradation and metabolism

## Reactions
Naphthalene => cis-1,2-Dihydronaphthalene-1,2-diol. Naphthalene + Oxygen + NADH + H+ <=> cis-1,2-Dihydronaphthalene-1,2-diol + NAD+ (R02968, EC 1.14.12.12). Catalysed by naphthalene 1,2-dioxygenase ferredoxin component: IFE19_06485.
Salicylate => 2,5-Dihydroxybenzoate. Salicylate + NADH + Oxygen + H+ <=> 2,5-Dihydroxybenzoate + NAD+ + H2O (R07709, EC 1.14.13.172). Catalysed by naphthalene 1,2-dioxygenase ferredoxin component: IFE19_06485; salicylate 5-hydroxylase large subunit: IFE19_06475; salicylate 5-hydroxylase small subunit: IFE19_06480.
Salicylate => 2,5-Dihydroxybenzoate. Salicylate + NADPH + Oxygen + H+ <=> 2,5-Dihydroxybenzoate + NADP+ + H2O (R07710, EC 1.14.13.172). Catalysed by naphthalene 1,2-dioxygenase ferredoxin component: IFE19_06485; salicylate 5-hydroxylase large subunit: IFE19_06475; salicylate 5-hydroxylase small subunit: IFE19_06480.
1-Methylnaphthalene => cis-1,2-Dihydroxy-1,2-dihydro-8-methylnaphthalene. 1-Methylnaphthalene + Oxygen + NADH + H+ <=> cis-1,2-Dihydroxy-1,2-dihydro-8-methylnaphthalene + NAD+ (R06909, EC 1.14.12.12). Catalysed by naphthalene 1,2-dioxygenase ferredoxin component: IFE19_06485.
(2-Naphthyl)methanol => cis-1,2-Dihydroxy-1,2-dihydro-7-hydroxymethylnaphthalene. (2-Naphthyl)methanol + Oxygen + NADH + H+ <=> cis-1,2-Dihydroxy-1,2-dihydro-7-hydroxymethylnaphthalene + NAD+ (R06930, EC 1.14.12.12). Catalysed by naphthalene 1,2-dioxygenase ferredoxin component: IFE19_06485.
2-Methylnaphthalene => cis-1,2-Dihydroxy-1,2-dihydro-7-methylnaphthalene. 2-Methylnaphthalene + Oxygen + NADH + H+ <=> cis-1,2-Dihydroxy-1,2-dihydro-7-methylnaphthalene + NAD+ (R06937, EC 1.14.12.12). Catalysed by naphthalene 1,2-dioxygenase ferredoxin component: IFE19_06485.
